Biotin biosynthesis in Mycolicibacterium vulneris

Class: Cofactor biosynthesis. Proteins placed by automatic annotation (unreviewed entries).

Sub-pathway: 7,8-diaminononanoate from 8-amino-7-oxononanoate (SAM route)
Step 1 of 1: adenosylmethionine--8-amino-7-oxononanoate transaminase (EC 2.6.1.62). Genes: bioA (B8W69_02185, A0A1X2LEM6)
  (8S)-8-amino-7-oxononanoate + S-adenosyl-L-methionine = S-adenosyl-4-methylsulfanyl-2-oxobutanoate + (7R,8S)-7,8-diammoniononanoate [RHEA:16861]

Sub-pathway: biotin from 7,8-diaminononanoate
Step 1 of 2: dethiobiotin synthase (EC 6.3.3.3). Genes: bioD (B8W69_02195, A0A1X2LDE8)
  (7R,8S)-7,8-diammoniononanoate + CO2 + ATP = (4R,5S)-dethiobiotin + ADP + phosphate + 3 H(+) [RHEA:15805]
Step 2 of 2: biotin synthase (EC 2.8.1.6). Genes: bioB (B8W69_26350, A0A1X2KKU2), bioB (B8W69_02225, A0A1X2LDW1), bioB (B8W69_00150, A0A1X2LE69)
  (4R,5S)-dethiobiotin + (sulfur carrier)-SH + 2 reduced [2Fe-2S]-[ferredoxin] + 2 S-adenosyl-L-methionine = (sulfur carrier)-H + biotin + 2 5'-deoxyadenosine + 2 L-methionine + 2 oxidized [2Fe-2S]-[ferredoxin] [RHEA:22060]
